Aqcoe7G364300 targets
Aquilegia coerulea, PlantRegMap

Method: promoter scan with the factor's binding motif, no further support

Genes with the motif in their promoter (1306):
Aqcoe0008s0003, Aqcoe0011s0001, Aqcoe0016s0007, Aqcoe0017s0005, Aqcoe0017s0012, Aqcoe0033s0001, Aqcoe0041s0004, Aqcoe0079s0002, Aqcoe0083s0001, Aqcoe0088s0003, Aqcoe0370s0001, Aqcoe0790s0001, Aqcoe1062s0001, Aqcoe1G000400, Aqcoe1G000800, Aqcoe1G001400, Aqcoe1G002000, Aqcoe1G002500, Aqcoe1G002600, Aqcoe1G002900, Aqcoe1G003100, Aqcoe1G007600, Aqcoe1G011000, Aqcoe1G013500, Aqcoe1G013800,
Aqcoe1G015500, Aqcoe1G017100, Aqcoe1G024400, Aqcoe1G028100, Aqcoe1G029000, Aqcoe1G036200, Aqcoe1G038400, Aqcoe1G039100, Aqcoe1G040400, Aqcoe1G049600, Aqcoe1G055300, Aqcoe1G058200, Aqcoe1G058300, Aqcoe1G058800, Aqcoe1G062700, Aqcoe1G065900, Aqcoe1G070400, Aqcoe1G070600, Aqcoe1G072600, Aqcoe1G072900, Aqcoe1G074200, Aqcoe1G074700, Aqcoe1G075700, Aqcoe1G080800, Aqcoe1G081000,
Aqcoe1G081200, Aqcoe1G081700, Aqcoe1G081900, Aqcoe1G085700, Aqcoe1G091400, Aqcoe1G094700, Aqcoe1G101500, Aqcoe1G103700, Aqcoe1G109000, Aqcoe1G109100, Aqcoe1G109900, Aqcoe1G112000, Aqcoe1G113900, Aqcoe1G127000, Aqcoe1G130100, Aqcoe1G133400, Aqcoe1G138300, Aqcoe1G138400, Aqcoe1G139700, Aqcoe1G141600, Aqcoe1G142600, Aqcoe1G145600, Aqcoe1G146500, Aqcoe1G149600, Aqcoe1G149700,
Aqcoe1G150200, Aqcoe1G151500, Aqcoe1G155300, Aqcoe1G155700, Aqcoe1G155900, Aqcoe1G156100, Aqcoe1G156200, Aqcoe1G161700, Aqcoe1G163900, Aqcoe1G166600, Aqcoe1G172400, Aqcoe1G173100, Aqcoe1G174200, Aqcoe1G175800, Aqcoe1G175900, Aqcoe1G176100, Aqcoe1G177200, Aqcoe1G177400, Aqcoe1G178100, Aqcoe1G183000, Aqcoe1G184500, Aqcoe1G184700, Aqcoe1G187300, Aqcoe1G196200, Aqcoe1G198300,
Aqcoe1G203500, Aqcoe1G203600, Aqcoe1G205200, Aqcoe1G205300, Aqcoe1G205400, Aqcoe1G210900, Aqcoe1G214900, Aqcoe1G215500, Aqcoe1G218200, Aqcoe1G220300, Aqcoe1G222200, Aqcoe1G224900, Aqcoe1G225600, Aqcoe1G232900, Aqcoe1G234200, Aqcoe1G234400, Aqcoe1G236900, Aqcoe1G238900, Aqcoe1G241100, Aqcoe1G246900, Aqcoe1G250800, Aqcoe1G251700, Aqcoe1G254200, Aqcoe1G254500, Aqcoe1G264500,
Aqcoe1G265500, Aqcoe1G267000, Aqcoe1G268000, Aqcoe1G269800, Aqcoe1G272000, Aqcoe1G272100, Aqcoe1G273600, Aqcoe1G276100, Aqcoe1G279900, Aqcoe1G282400, Aqcoe1G282700, Aqcoe1G286000, Aqcoe1G286500, Aqcoe1G287700, Aqcoe1G288000, Aqcoe1G291500, Aqcoe1G292400, Aqcoe1G294100, Aqcoe1G294300, Aqcoe1G296100, Aqcoe1G296400, Aqcoe1G299600, Aqcoe1G300500, Aqcoe1G301600, Aqcoe1G305400,
Aqcoe1G307100, Aqcoe1G307200, Aqcoe1G307400, Aqcoe1G308200, Aqcoe1G312900, Aqcoe1G313100, Aqcoe1G314900, Aqcoe1G318700, Aqcoe1G319000, Aqcoe1G319100, Aqcoe1G320500, Aqcoe1G321300, Aqcoe1G323700, Aqcoe1G323800, Aqcoe1G324000, Aqcoe1G324500, Aqcoe1G328300, Aqcoe1G328600, Aqcoe1G330500, Aqcoe1G341800, Aqcoe1G342200, Aqcoe1G343000, Aqcoe1G345900, Aqcoe1G346900, Aqcoe1G347700,
Aqcoe1G350800, Aqcoe1G351300, Aqcoe1G354200, Aqcoe1G355000, Aqcoe1G356800, Aqcoe1G357000, Aqcoe1G360400, Aqcoe1G363500, Aqcoe1G363600, Aqcoe1G369600, Aqcoe1G373900, Aqcoe1G375100, Aqcoe1G376500, Aqcoe1G377400, Aqcoe1G378500, Aqcoe1G379700, Aqcoe1G380200, Aqcoe1G381500, Aqcoe1G383000, Aqcoe1G383900, Aqcoe1G384300, Aqcoe1G388300, Aqcoe1G389300, Aqcoe1G394500, Aqcoe1G394600,
Aqcoe1G398100, Aqcoe1G401500, Aqcoe1G406800, Aqcoe1G409800, Aqcoe1G410800, Aqcoe1G410900, Aqcoe1G416000, Aqcoe1G416100, Aqcoe1G417900, Aqcoe1G426400, Aqcoe1G428400, Aqcoe1G428800, Aqcoe1G435100, Aqcoe1G435200, Aqcoe1G436300, Aqcoe1G438700, Aqcoe1G440100, Aqcoe1G440900, Aqcoe1G441300, Aqcoe1G442400, Aqcoe1G451000, Aqcoe1G452500, Aqcoe1G452800, Aqcoe1G460700, Aqcoe1G467000,
Aqcoe1G472100, Aqcoe1G472200, Aqcoe1G473300, Aqcoe1G473600, Aqcoe1G474000, Aqcoe1G474300, Aqcoe1G475500, Aqcoe1G477400, Aqcoe1G478900, Aqcoe1G481200, Aqcoe1G484900, Aqcoe1G486000, Aqcoe1G487400, Aqcoe1G488900, Aqcoe1G492700, Aqcoe1G494900, Aqcoe1G496700, Aqcoe1G497200, Aqcoe1G497800, Aqcoe1G498200, Aqcoe1G499100, Aqcoe1G499400, Aqcoe1G499900, Aqcoe1G500100, Aqcoe1G500200,
Aqcoe1G502800, Aqcoe1G503600, Aqcoe2G000700, Aqcoe2G002800, Aqcoe2G003600, Aqcoe2G005700, Aqcoe2G008600, Aqcoe2G010200, Aqcoe2G012000, Aqcoe2G013600, Aqcoe2G016200, Aqcoe2G020900, Aqcoe2G035200, Aqcoe2G042300, Aqcoe2G046100, Aqcoe2G049800, Aqcoe2G053900, Aqcoe2G055500, Aqcoe2G058400, Aqcoe2G058500, Aqcoe2G059500, Aqcoe2G060100, Aqcoe2G064900, Aqcoe2G065000, Aqcoe2G071400,
Aqcoe2G076300, Aqcoe2G082700, Aqcoe2G096100, Aqcoe2G097100, Aqcoe2G098600, Aqcoe2G100400, Aqcoe2G102000, Aqcoe2G102100, Aqcoe2G104500, Aqcoe2G113600, Aqcoe2G115500, Aqcoe2G115600, Aqcoe2G119800, Aqcoe2G120000, Aqcoe2G123000, Aqcoe2G123200, Aqcoe2G128500, Aqcoe2G129000, Aqcoe2G131900, Aqcoe2G133300, Aqcoe2G133500, Aqcoe2G136600, Aqcoe2G136700, Aqcoe2G137300, Aqcoe2G138100,
Aqcoe2G138200, Aqcoe2G144800, Aqcoe2G145200, Aqcoe2G147300, Aqcoe2G148000, Aqcoe2G149300, Aqcoe2G153800, Aqcoe2G155600, Aqcoe2G156100, Aqcoe2G156500, Aqcoe2G157000, Aqcoe2G159400, Aqcoe2G163500, Aqcoe2G166200, Aqcoe2G166500, Aqcoe2G167500, Aqcoe2G170100, Aqcoe2G175600, Aqcoe2G180400, Aqcoe2G181600, Aqcoe2G183600, Aqcoe2G184100, Aqcoe2G184500, Aqcoe2G184700, Aqcoe2G184900,
Aqcoe2G185000, Aqcoe2G187400, Aqcoe2G187500, Aqcoe2G187600, Aqcoe2G191200, Aqcoe2G191500, Aqcoe2G192700, Aqcoe2G195000, Aqcoe2G195800, Aqcoe2G196100, Aqcoe2G196700, Aqcoe2G198900, Aqcoe2G199400, Aqcoe2G201300, Aqcoe2G204500, Aqcoe2G211200, Aqcoe2G212600, Aqcoe2G212800, Aqcoe2G215200, Aqcoe2G217200, Aqcoe2G221600, Aqcoe2G224400, Aqcoe2G225700, Aqcoe2G227500, Aqcoe2G238700,
Aqcoe2G238800, Aqcoe2G240400, Aqcoe2G240700, Aqcoe2G243100, Aqcoe2G249000, Aqcoe2G250100, Aqcoe2G251300, Aqcoe2G258600, Aqcoe2G260400, Aqcoe2G268600, Aqcoe2G268900, Aqcoe2G274900, Aqcoe2G280500, Aqcoe2G283300, Aqcoe2G289300, Aqcoe2G290500, Aqcoe2G292300, Aqcoe2G293500, Aqcoe2G296600, Aqcoe2G297400, Aqcoe2G297500, Aqcoe2G308900, Aqcoe2G313700, Aqcoe2G315500, Aqcoe2G316300,
Aqcoe2G317800, Aqcoe2G320400, Aqcoe2G320900, Aqcoe2G323800, Aqcoe2G324000, Aqcoe2G324100, Aqcoe2G328800, Aqcoe2G329200, Aqcoe2G337200, Aqcoe2G337800, Aqcoe2G337900, Aqcoe2G339000, Aqcoe2G342600, Aqcoe2G343000, Aqcoe2G343100, Aqcoe2G343600, Aqcoe2G344900, Aqcoe2G346900, Aqcoe2G350200, Aqcoe2G352200, Aqcoe2G354000, Aqcoe2G355600, Aqcoe2G355900, Aqcoe2G360700, Aqcoe2G361400,
Aqcoe2G364000, Aqcoe2G364900, Aqcoe2G365600, Aqcoe2G369800, Aqcoe2G381000, Aqcoe2G381800, Aqcoe2G385100, Aqcoe2G385200, Aqcoe2G386600, Aqcoe2G386700, Aqcoe2G388300, Aqcoe2G393400, Aqcoe2G399700, Aqcoe2G401700, Aqcoe2G404200, Aqcoe2G407000, Aqcoe2G407500, Aqcoe2G411000, Aqcoe2G411200, Aqcoe2G412900, Aqcoe2G414100, Aqcoe2G414500, Aqcoe2G415600, Aqcoe2G418700, Aqcoe2G419000,
Aqcoe2G419100, Aqcoe2G419800, Aqcoe2G421600, Aqcoe2G422000, Aqcoe2G428700, Aqcoe2G429400, Aqcoe2G434400, Aqcoe2G436500, Aqcoe2G437600, Aqcoe2G438100, Aqcoe2G438800, Aqcoe3G002500, Aqcoe3G008100, Aqcoe3G008400, Aqcoe3G008800, Aqcoe3G009600, Aqcoe3G010000, Aqcoe3G010100, Aqcoe3G011100, Aqcoe3G014000, Aqcoe3G014200, Aqcoe3G024300, Aqcoe3G025900, Aqcoe3G026600, Aqcoe3G027200,
Aqcoe3G027300, Aqcoe3G030400, Aqcoe3G035300, Aqcoe3G043200, Aqcoe3G046600, Aqcoe3G051200, Aqcoe3G061300, Aqcoe3G064200, Aqcoe3G065100, Aqcoe3G068000, Aqcoe3G073200, Aqcoe3G073900, Aqcoe3G076400, Aqcoe3G079900, Aqcoe3G081600, Aqcoe3G085600, Aqcoe3G086400, Aqcoe3G097000, Aqcoe3G098000, Aqcoe3G098300, Aqcoe3G098900, Aqcoe3G100900, Aqcoe3G101600, Aqcoe3G105400, Aqcoe3G107500,
Aqcoe3G108600, Aqcoe3G108700, Aqcoe3G109400, Aqcoe3G110200, Aqcoe3G110800, Aqcoe3G118000, Aqcoe3G120000, Aqcoe3G120500, Aqcoe3G123400, Aqcoe3G135200, Aqcoe3G135400, Aqcoe3G136000, Aqcoe3G140200, Aqcoe3G141600, Aqcoe3G144700, Aqcoe3G144800, Aqcoe3G149300, Aqcoe3G151100, Aqcoe3G157500, Aqcoe3G157800, Aqcoe3G159900, Aqcoe3G160300, Aqcoe3G160400, Aqcoe3G165300, Aqcoe3G165700,
Aqcoe3G165900, Aqcoe3G166400, Aqcoe3G170500, Aqcoe3G173500, Aqcoe3G179900, Aqcoe3G181700, Aqcoe3G183500, Aqcoe3G188500, Aqcoe3G188900, Aqcoe3G191500, Aqcoe3G191600, Aqcoe3G192300, Aqcoe3G193500, Aqcoe3G194500, Aqcoe3G195300, Aqcoe3G197500, Aqcoe3G197600, Aqcoe3G198200, Aqcoe3G201300, Aqcoe3G203700, Aqcoe3G206100, Aqcoe3G207000, Aqcoe3G209500, Aqcoe3G210500, Aqcoe3G215600,
Aqcoe3G216600, Aqcoe3G219300, Aqcoe3G223500, Aqcoe3G225800, Aqcoe3G231300, Aqcoe3G233300, Aqcoe3G233600, Aqcoe3G237900, Aqcoe3G243100, Aqcoe3G243200, Aqcoe3G255600, Aqcoe3G257600, Aqcoe3G260300, Aqcoe3G260700, Aqcoe3G273600, Aqcoe3G277000, Aqcoe3G279300, Aqcoe3G284000, Aqcoe3G285700, Aqcoe3G286900, Aqcoe3G288900, Aqcoe3G290600, Aqcoe3G292500, Aqcoe3G293000, Aqcoe3G296700,
Aqcoe3G299500, Aqcoe3G299600, Aqcoe3G306700, Aqcoe3G309000, Aqcoe3G314200, Aqcoe3G316900, Aqcoe3G317700, Aqcoe3G322000, Aqcoe3G322100, Aqcoe3G322200, Aqcoe3G322500, Aqcoe3G326800, Aqcoe3G328600, Aqcoe3G330000, Aqcoe3G332200, Aqcoe3G332300, Aqcoe3G334100, Aqcoe3G337700, Aqcoe3G341800, Aqcoe3G345700, Aqcoe3G348900, Aqcoe3G349900, Aqcoe3G353100, Aqcoe3G356200, Aqcoe3G356800,
Aqcoe3G360400, Aqcoe3G362700, Aqcoe3G365400, Aqcoe3G368200, Aqcoe3G369600, Aqcoe3G370000, Aqcoe3G382400, Aqcoe3G385900, Aqcoe3G386100, Aqcoe3G399800, Aqcoe3G400300, Aqcoe3G405200, Aqcoe3G406500, Aqcoe3G407100, Aqcoe3G407600, Aqcoe3G407700, Aqcoe3G411000, Aqcoe3G413000, Aqcoe3G413100, Aqcoe3G415400, Aqcoe3G417800, Aqcoe3G418900, Aqcoe3G419700, Aqcoe3G421100, Aqcoe3G421200,
Aqcoe3G422500, Aqcoe3G423400, Aqcoe3G423700, Aqcoe3G428600, Aqcoe3G429300, Aqcoe3G429900, Aqcoe3G430000, Aqcoe3G434500, Aqcoe3G442200, Aqcoe3G442900, Aqcoe3G443700, Aqcoe4G000500, Aqcoe4G001100, Aqcoe4G001300, Aqcoe4G001700, Aqcoe4G007100, Aqcoe4G007700, Aqcoe4G009900, Aqcoe4G011000, Aqcoe4G019100, Aqcoe4G019300, Aqcoe4G020000, Aqcoe4G020300, Aqcoe4G021900, Aqcoe4G022600,
Aqcoe4G024700, Aqcoe4G024800, Aqcoe4G025300, Aqcoe4G030000, Aqcoe4G032500, Aqcoe4G038800, Aqcoe4G040100, Aqcoe4G040200, Aqcoe4G041100, Aqcoe4G043700, Aqcoe4G046200, Aqcoe4G054500, Aqcoe4G065600, Aqcoe4G071000, Aqcoe4G072600, Aqcoe4G078600, Aqcoe4G084800, Aqcoe4G087400, Aqcoe4G087800, Aqcoe4G090000, Aqcoe4G091900, Aqcoe4G101000, Aqcoe4G107400, Aqcoe4G115700, Aqcoe4G116300,
Aqcoe4G117500, Aqcoe4G123600, Aqcoe4G125600, Aqcoe4G128300, Aqcoe4G128700, Aqcoe4G130800, Aqcoe4G132700, Aqcoe4G138200, Aqcoe4G138700, Aqcoe4G139100, Aqcoe4G139500, Aqcoe4G140300, Aqcoe4G140600, Aqcoe4G142000, Aqcoe4G147800, Aqcoe4G150400, Aqcoe4G150700, Aqcoe4G154300, Aqcoe4G155300, Aqcoe4G161600, Aqcoe4G162900, Aqcoe4G163000, Aqcoe4G167100, Aqcoe4G167500, Aqcoe4G169100,
Aqcoe4G169200, Aqcoe4G175300, Aqcoe4G175700, Aqcoe4G178000, Aqcoe4G182200, Aqcoe4G182300, Aqcoe4G183600, Aqcoe4G183800, Aqcoe4G183900, Aqcoe4G186600, Aqcoe4G190400, Aqcoe4G192800, Aqcoe4G194400, Aqcoe4G197300, Aqcoe4G197800, Aqcoe4G198100, Aqcoe4G198800, Aqcoe4G200100, Aqcoe4G202000, Aqcoe4G202100, Aqcoe4G203800, Aqcoe4G204000, Aqcoe4G208000, Aqcoe4G208600, Aqcoe4G216900,
Aqcoe4G217000, Aqcoe4G219000, Aqcoe4G219200, Aqcoe4G229100, Aqcoe4G230200, Aqcoe4G234500, Aqcoe4G235200, Aqcoe4G237800, Aqcoe4G238500, Aqcoe4G238900, Aqcoe4G240800, Aqcoe4G240900, Aqcoe4G242800, Aqcoe4G242900, Aqcoe4G245200, Aqcoe4G245300, Aqcoe4G248600, Aqcoe4G252000, Aqcoe4G256500, Aqcoe4G258000, Aqcoe4G262700, Aqcoe4G263500, Aqcoe4G268500, Aqcoe4G270000, Aqcoe4G270800,
Aqcoe4G271400, Aqcoe4G283300, Aqcoe4G284100, Aqcoe4G288300, Aqcoe4G289000, Aqcoe4G304600, Aqcoe4G305600, Aqcoe4G305700, Aqcoe4G310500, Aqcoe4G311000, Aqcoe5G000700, Aqcoe5G000800, Aqcoe5G000900, Aqcoe5G001500, Aqcoe5G002300, Aqcoe5G003600, Aqcoe5G004700, Aqcoe5G005000, Aqcoe5G005100, Aqcoe5G006000, Aqcoe5G007700, Aqcoe5G009200, Aqcoe5G010900, Aqcoe5G012200, Aqcoe5G014000,
Aqcoe5G020100, Aqcoe5G020600, Aqcoe5G022800, Aqcoe5G026300, Aqcoe5G027400, Aqcoe5G027500, Aqcoe5G027600, Aqcoe5G027700, Aqcoe5G029900, Aqcoe5G036600, Aqcoe5G036800, Aqcoe5G038000, Aqcoe5G040100, Aqcoe5G044800, Aqcoe5G049400, Aqcoe5G050600, Aqcoe5G059200, Aqcoe5G059300, Aqcoe5G075800, Aqcoe5G076700, Aqcoe5G080900, Aqcoe5G083000, Aqcoe5G087100, Aqcoe5G087900, Aqcoe5G088000,
Aqcoe5G090300, Aqcoe5G090800, Aqcoe5G094000, Aqcoe5G103500, Aqcoe5G105700, Aqcoe5G106300, Aqcoe5G111400, Aqcoe5G113500, Aqcoe5G115300, Aqcoe5G120000, Aqcoe5G121700, Aqcoe5G121800, Aqcoe5G123300, Aqcoe5G126100, Aqcoe5G126800, Aqcoe5G130600, Aqcoe5G137300, Aqcoe5G146700, Aqcoe5G151800, Aqcoe5G155700, Aqcoe5G157400, Aqcoe5G159700, Aqcoe5G159900, Aqcoe5G164900, Aqcoe5G169800,
Aqcoe5G171000, Aqcoe5G177000, Aqcoe5G180900, Aqcoe5G182000, Aqcoe5G182400, Aqcoe5G182800, Aqcoe5G184800, Aqcoe5G184900, Aqcoe5G186500, Aqcoe5G190400, Aqcoe5G192300, Aqcoe5G194600, Aqcoe5G197000, Aqcoe5G201500, Aqcoe5G202400, Aqcoe5G202700, Aqcoe5G202800, Aqcoe5G204400, Aqcoe5G205200, Aqcoe5G206900, Aqcoe5G217100, Aqcoe5G218700, Aqcoe5G223100, Aqcoe5G224700, Aqcoe5G227800,
Aqcoe5G233600, Aqcoe5G234400, Aqcoe5G234500, Aqcoe5G236200, Aqcoe5G240800, Aqcoe5G241200, Aqcoe5G242400, Aqcoe5G244400, Aqcoe5G247900, Aqcoe5G248600, Aqcoe5G249000, Aqcoe5G249700, Aqcoe5G252500, Aqcoe5G253900, Aqcoe5G254800, Aqcoe5G259900, Aqcoe5G262200, Aqcoe5G265900, Aqcoe5G266000, Aqcoe5G267500, Aqcoe5G268600, Aqcoe5G269800, Aqcoe5G269900, Aqcoe5G270400, Aqcoe5G270900,
Aqcoe5G279700, Aqcoe5G279800, Aqcoe5G282300, Aqcoe5G284900, Aqcoe5G287500, Aqcoe5G292800, Aqcoe5G293900, Aqcoe5G294000, Aqcoe5G294700, Aqcoe5G295000, Aqcoe5G296300, Aqcoe5G296800, Aqcoe5G305500, Aqcoe5G310600, Aqcoe5G310800, Aqcoe5G313000, Aqcoe5G318200, Aqcoe5G319400, Aqcoe5G321800, Aqcoe5G326300, Aqcoe5G329700, Aqcoe5G333500, Aqcoe5G340400, Aqcoe5G348800, Aqcoe5G350100,
Aqcoe5G350400, Aqcoe5G351400, Aqcoe5G353700, Aqcoe5G354100, Aqcoe5G355400, Aqcoe5G356100, Aqcoe5G358400, Aqcoe5G358900, Aqcoe5G359600, Aqcoe5G361200, Aqcoe5G365500, Aqcoe5G367500, Aqcoe5G369600, Aqcoe5G373100, Aqcoe5G376800, Aqcoe5G380900, Aqcoe5G381700, Aqcoe5G388100, Aqcoe5G390900, Aqcoe5G396600, Aqcoe5G397300, Aqcoe5G401700, Aqcoe5G403700, Aqcoe5G404200, Aqcoe5G408400,
Aqcoe5G411300, Aqcoe5G416600, Aqcoe5G418600, Aqcoe5G421700, Aqcoe5G427100, Aqcoe5G427200, Aqcoe5G432700, Aqcoe5G433900, Aqcoe5G434700, Aqcoe5G435500, Aqcoe5G444600, Aqcoe5G444700, Aqcoe5G445000, Aqcoe5G447200, Aqcoe5G455100, Aqcoe5G457200, Aqcoe5G460900, Aqcoe5G461700, Aqcoe5G462200, Aqcoe5G462600, Aqcoe5G463400, Aqcoe5G464400, Aqcoe5G465000, Aqcoe5G465200, Aqcoe5G466000,
Aqcoe5G470500, Aqcoe5G471700, Aqcoe5G472800, Aqcoe5G472900, Aqcoe5G475700, Aqcoe5G476400, Aqcoe5G477300, Aqcoe5G477800, Aqcoe6G000200, Aqcoe6G001700, Aqcoe6G001900, Aqcoe6G003400, Aqcoe6G003600, Aqcoe6G005000, Aqcoe6G005300, Aqcoe6G005900, Aqcoe6G006400, Aqcoe6G008300, Aqcoe6G008400, Aqcoe6G008800, Aqcoe6G015500, Aqcoe6G016600, Aqcoe6G018000, Aqcoe6G019400, Aqcoe6G019500,
Aqcoe6G024200, Aqcoe6G027000, Aqcoe6G027500, Aqcoe6G028000, Aqcoe6G029600, Aqcoe6G033400, Aqcoe6G034600, Aqcoe6G037400, Aqcoe6G045600, Aqcoe6G047100, Aqcoe6G047800, Aqcoe6G052900, Aqcoe6G053000, Aqcoe6G055000, Aqcoe6G061800, Aqcoe6G068200, Aqcoe6G068300, Aqcoe6G077300, Aqcoe6G080000, Aqcoe6G086500, Aqcoe6G086600, Aqcoe6G090100, Aqcoe6G090300, Aqcoe6G095500, Aqcoe6G095600,
Aqcoe6G096700, Aqcoe6G099100, Aqcoe6G100300, Aqcoe6G108100, Aqcoe6G108500, Aqcoe6G111500, Aqcoe6G111600, Aqcoe6G112000, Aqcoe6G115200, Aqcoe6G117000, Aqcoe6G119600, Aqcoe6G122400, Aqcoe6G125100, Aqcoe6G129300, Aqcoe6G129400, Aqcoe6G135300, Aqcoe6G136600, Aqcoe6G137000, Aqcoe6G161000, Aqcoe6G162800, Aqcoe6G165000, Aqcoe6G166700, Aqcoe6G168600, Aqcoe6G173300, Aqcoe6G173600,
Aqcoe6G176800, Aqcoe6G183300, Aqcoe6G183400, Aqcoe6G183600, Aqcoe6G183800, Aqcoe6G191200, Aqcoe6G191600, Aqcoe6G192400, Aqcoe6G194300, Aqcoe6G194400, Aqcoe6G199800, Aqcoe6G200700, Aqcoe6G201200, Aqcoe6G207500, Aqcoe6G208700, Aqcoe6G209900, Aqcoe6G212300, Aqcoe6G212600, Aqcoe6G214000, Aqcoe6G214200, Aqcoe6G217400, Aqcoe6G217700, Aqcoe6G221400, Aqcoe6G223600, Aqcoe6G225900,
Aqcoe6G226200, Aqcoe6G227600, Aqcoe6G238900, Aqcoe6G240400, Aqcoe6G240900, Aqcoe6G245500, Aqcoe6G246000, Aqcoe6G247900, Aqcoe6G250700, Aqcoe6G254500, Aqcoe6G255000, Aqcoe6G256200, Aqcoe6G256300, Aqcoe6G257700, Aqcoe6G258100, Aqcoe6G259700, Aqcoe6G260300, Aqcoe6G261600, Aqcoe6G264100, Aqcoe6G265900, Aqcoe6G269900, Aqcoe6G273300, Aqcoe6G279100, Aqcoe6G279300, Aqcoe6G280200,
Aqcoe6G280700, Aqcoe6G281800, Aqcoe6G282400, Aqcoe6G283500, Aqcoe6G284300, Aqcoe6G286600, Aqcoe6G286900, Aqcoe6G287400, Aqcoe6G288600, Aqcoe6G289100, Aqcoe6G291300, Aqcoe6G291500, Aqcoe6G293600, Aqcoe6G296000, Aqcoe6G296200, Aqcoe6G299200, Aqcoe6G303600, Aqcoe6G305300, Aqcoe6G309800, Aqcoe6G312700, Aqcoe6G313500, Aqcoe6G313800, Aqcoe6G314600, Aqcoe6G314700, Aqcoe6G316900,
Aqcoe6G318700, Aqcoe6G320700, Aqcoe6G321800, Aqcoe6G323900, Aqcoe6G324100, Aqcoe6G324800, Aqcoe6G325700, Aqcoe6G326100, Aqcoe6G326200, Aqcoe6G328200, Aqcoe6G328300, Aqcoe6G328600, Aqcoe6G328700, Aqcoe6G328800, Aqcoe7G000300, Aqcoe7G001500, Aqcoe7G001700, Aqcoe7G006100, Aqcoe7G007100, Aqcoe7G014200, Aqcoe7G014600, Aqcoe7G016000, Aqcoe7G018000, Aqcoe7G018100, Aqcoe7G026600,
Aqcoe7G029300, Aqcoe7G029900, Aqcoe7G031500, Aqcoe7G031600, Aqcoe7G041500, Aqcoe7G044200, Aqcoe7G046600, Aqcoe7G047600, Aqcoe7G048300, Aqcoe7G050600, Aqcoe7G051700, Aqcoe7G054200, Aqcoe7G055000, Aqcoe7G056000, Aqcoe7G058500, Aqcoe7G065100, Aqcoe7G065300, Aqcoe7G072100, Aqcoe7G073000, Aqcoe7G074100, Aqcoe7G074200, Aqcoe7G074800, Aqcoe7G076900, Aqcoe7G079100, Aqcoe7G081100,
Aqcoe7G084500, Aqcoe7G084600, Aqcoe7G087400, Aqcoe7G087900, Aqcoe7G089600, Aqcoe7G090300, Aqcoe7G091800, Aqcoe7G096500, Aqcoe7G096600, Aqcoe7G096700, Aqcoe7G099900, Aqcoe7G100400, Aqcoe7G106600, Aqcoe7G107000, Aqcoe7G107100, Aqcoe7G108700, Aqcoe7G108900, Aqcoe7G109000, Aqcoe7G110600, Aqcoe7G111200, Aqcoe7G111600, Aqcoe7G117100, Aqcoe7G120200, Aqcoe7G120300, Aqcoe7G120800,
Aqcoe7G121100, Aqcoe7G121900, Aqcoe7G122400, Aqcoe7G124800, Aqcoe7G124900, Aqcoe7G130200, Aqcoe7G134300, Aqcoe7G135600, Aqcoe7G137700, Aqcoe7G138300, Aqcoe7G138400, Aqcoe7G143500, Aqcoe7G143600, Aqcoe7G143700, Aqcoe7G148500, Aqcoe7G151400, Aqcoe7G151500, Aqcoe7G151800, Aqcoe7G152500, Aqcoe7G153100, Aqcoe7G154000, Aqcoe7G155700, Aqcoe7G155900, Aqcoe7G157900, Aqcoe7G159900,
Aqcoe7G160300, Aqcoe7G165900, Aqcoe7G175800, Aqcoe7G181700, Aqcoe7G182400, Aqcoe7G182500, Aqcoe7G183100, Aqcoe7G196900, Aqcoe7G202800, Aqcoe7G205900, Aqcoe7G209500, Aqcoe7G211800, Aqcoe7G212800, Aqcoe7G213000, Aqcoe7G214400, Aqcoe7G215100, Aqcoe7G216400, Aqcoe7G216700, Aqcoe7G219600, Aqcoe7G220800, Aqcoe7G221900, Aqcoe7G223400, Aqcoe7G225200, Aqcoe7G227700, Aqcoe7G230000,
Aqcoe7G231500, Aqcoe7G231600, Aqcoe7G233900, Aqcoe7G234900, Aqcoe7G238800, Aqcoe7G238900, Aqcoe7G239500, Aqcoe7G239800, Aqcoe7G240600, Aqcoe7G241700, Aqcoe7G244800, Aqcoe7G245200, Aqcoe7G245300, Aqcoe7G246400, Aqcoe7G247100, Aqcoe7G247300, Aqcoe7G248600, Aqcoe7G248800, Aqcoe7G250800, Aqcoe7G254100, Aqcoe7G254200, Aqcoe7G254600, Aqcoe7G255900, Aqcoe7G259700, Aqcoe7G267000,
Aqcoe7G269600, Aqcoe7G270500, Aqcoe7G272600, Aqcoe7G273100, Aqcoe7G273200, Aqcoe7G273300, Aqcoe7G280100, Aqcoe7G282200, Aqcoe7G282300, Aqcoe7G283800, Aqcoe7G286500, Aqcoe7G289700, Aqcoe7G292400, Aqcoe7G296300, Aqcoe7G296400, Aqcoe7G297800, Aqcoe7G299100, Aqcoe7G303200, Aqcoe7G308200, Aqcoe7G309500, Aqcoe7G309600, Aqcoe7G313200, Aqcoe7G313500, Aqcoe7G313700, Aqcoe7G314600,
Aqcoe7G325200, Aqcoe7G327600, Aqcoe7G336300, Aqcoe7G336700, Aqcoe7G340200, Aqcoe7G343100, Aqcoe7G343800, Aqcoe7G344600, Aqcoe7G348400, Aqcoe7G349200, Aqcoe7G359400, Aqcoe7G359500, Aqcoe7G359900, Aqcoe7G365300, Aqcoe7G365900, Aqcoe7G367600, Aqcoe7G368600, Aqcoe7G369500, Aqcoe7G385600, Aqcoe7G387700, Aqcoe7G391400, Aqcoe7G393200, Aqcoe7G394200, Aqcoe7G396500, Aqcoe7G396800,
Aqcoe7G398400, Aqcoe7G399800, Aqcoe7G409300, Aqcoe7G409400, Aqcoe7G411900, Aqcoe7G412500, Aqcoe7G412600, Aqcoe7G413200, Aqcoe7G414300, Aqcoe7G416500, Aqcoe7G416600, Aqcoe7G417400, Aqcoe7G418500, Aqcoe7G418900, Aqcoe7G419000, Aqcoe7G420500, Aqcoe7G421400, Aqcoe7G424200, Aqcoe7G427400, Aqcoe7G430500, Aqcoe7G433000, Aqcoe7G434500, Aqcoe7G436900, Aqcoe7G437400, Aqcoe7G437500,
Aqcoe7G438000, Aqcoe7G441200, Aqcoe7G442200, Aqcoe7G442700, Aqcoe7G442900, Aqcoe7G443400
